Dimethylallyl diphosphate biosynthesis in Halomonas binhaiensis

Class: Isoprenoid biosynthesis. Proteins placed by automatic annotation (unreviewed entries).

Sub-pathway: dimethylallyl diphosphate from (2E)-4-hydroxy-3-methylbutenyl diphosphate
Step 1 of 1: 4-hydroxy-3-methylbut-2-enyl diphosphate reductase (EC 1.17.7.4). Genes: ispH (E4T21_02530, A0A5C1NAX7)
  isopentenyl diphosphate + 2 oxidized [2Fe-2S]-[ferredoxin] + H2O = (2E)-4-hydroxy-3-methylbut-2-enyl diphosphate + 2 reduced [2Fe-2S]-[ferredoxin] + 2 H(+) [RHEA:24488]
  dimethylallyl diphosphate + 2 oxidized [2Fe-2S]-[ferredoxin] + H2O = (2E)-4-hydroxy-3-methylbut-2-enyl diphosphate + 2 reduced [2Fe-2S]-[ferredoxin] + 2 H(+) [RHEA:24825]

Sub-pathway: dimethylallyl diphosphate from isopentenyl diphosphate
Step 1 of 1: isopentenyl-diphosphate Delta-isomerase (EC 5.3.3.2). Genes: idi (E4T21_12415, A0A5C1NIK9)
  isopentenyl diphosphate = dimethylallyl diphosphate [RHEA:23284]
